Organism: Lactuca sativa
Source: MapMan bin assignment (PLAZA 5.0)

Genes assigned to this bin (1):
- Lsat_1_v5_gn_8_98501

MapMan bin: Cell cycle organisation > mitosis and meiosis > meiotic recombination > meiotic crossover > class I interference-sensitive crossover pathway > accessory protein (SPO22/ZIP4)
Identifier: 13.3.5.5.1.5
Parent bin: Cell cycle organisation > mitosis and meiosis > meiotic recombination > meiotic crossover > class I interference-sensitive crossover pathway
